Organism: Pseudoalteromonas rubra. Proteins placed by automatic annotation (unreviewed entries).

Sub-pathway: alpha-ribazole from 5,6-dimethylbenzimidazole
Step 1 of 2: nicotinate-nucleotide--dimethylbenzimidazole phosphoribosyltransferase (EC 2.4.2.21). Genes: cobT (TW77_00265, A0A0F4R1H8)
  5,6-dimethylbenzimidazole + nicotinate beta-D-ribonucleotide = alpha-ribazole 5'-phosphate + nicotinate + H(+) [RHEA:11196]

Pathway: alpha-ribazole biosynthesis (nucleoside biosynthesis) in Pseudoalteromonas rubra.
